Histidine metabolism - Anseongella ginsenosidimutans
KEGG pathway agd00340
Organism: Anseongella ginsenosidimutans (Prokaryotes > Bacteria > Bacteroidota > Anseongella)
Genes are placed on KEGG's reference pathway by orthology. The organism may not use every step.
Class: Metabolism > Amino acid metabolism

## Histidine biosynthesis, PRPP => histidine (module M00026, complete in this genome)
1) 5-Phospho-alpha-D-ribose 1-diphosphate <=> 1-(5-Phospho-D-ribosyl)-ATP. 1-(5-Phospho-D-ribosyl)-ATP + Diphosphate <=> ATP + 5-Phospho-alpha-D-ribose 1-diphosphate (R01071, EC 2.4.2.17). Catalysed by ATP phosphoribosyltransferase: FRZ59_11945.
2) 1-(5-Phospho-D-ribosyl)-ATP => Phosphoribosyl-AMP. 1-(5-Phospho-D-ribosyl)-ATP + H2O <=> Phosphoribosyl-AMP + Diphosphate (R04035, EC 3.6.1.31). Catalysed by phosphoribosyl-AMP cyclohydrolase / phosphoribosyl-ATP pyrophosphohydrolase: FRZ59_11910.
3) Phosphoribosyl-AMP => 5-(5-Phospho-D-ribosylaminoformimino)-1-(5-phosphoribosyl)-imidazole-4-carboxamide. Phosphoribosyl-AMP + H2O <=> 5-(5-Phospho-D-ribosylaminoformimino)-1-(5-phosphoribosyl)-imidazole-4-carboxamide (R04037, EC 3.5.4.19). Catalysed by phosphoribosyl-AMP cyclohydrolase / phosphoribosyl-ATP pyrophosphohydrolase: FRZ59_11910.
4) 5-(5-Phospho-D-ribosylaminoformimino)-1-(5-phosphoribosyl)-imidazole-4-carboxamide <=> N-(5'-Phospho-D-1'-ribulosylformimino)-5-amino-1-(5''-phospho-D-ribosyl)-4-imidazolecarboxamide (R04640, EC 5.3.1.16). Catalysed by phosphoribosylformimino-5-aminoimidazole carboxamide ribotide isomerase: FRZ59_11920.
5) N-(5'-Phospho-D-1'-ribulosylformimino)-5-amino-1-(5''-phospho-D-ribosyl)-4-imidazolecarboxamide => D-erythro-1-(Imidazol-4-yl)glycerol 3-phosphate. N-(5'-Phospho-D-1'-ribulosylformimino)-5-amino-1-(5''-phospho-D-ribosyl)-4-imidazolecarboxamide + L-Glutamine <=> D-erythro-1-(Imidazol-4-yl)glycerol 3-phosphate + 1-(5'-Phosphoribosyl)-5-amino-4-imidazolecarboxamide + L-Glutamate (R04558, EC 4.3.2.10). Catalysed by imidazole glycerol-phosphate synthase subunit HisF: hisF (FRZ59_11915); imidazole glycerol-phosphate synthase subunit HisH: hisH (FRZ59_11925).
6) D-erythro-1-(Imidazol-4-yl)glycerol 3-phosphate => 3-(Imidazol-4-yl)-2-oxopropyl phosphate. D-erythro-1-(Imidazol-4-yl)glycerol 3-phosphate <=> 3-(Imidazol-4-yl)-2-oxopropyl phosphate + H2O (R03457, EC 4.2.1.19). Catalysed by imidazoleglycerol-phosphate dehydratase / histidinol-phosphatase: hisB (FRZ59_11930).
7) 3-(Imidazol-4-yl)-2-oxopropyl phosphate <=> L-Histidinol phosphate. L-Histidinol phosphate + 2-Oxoglutarate <=> 3-(Imidazol-4-yl)-2-oxopropyl phosphate + L-Glutamate (R03243, EC 2.6.1.9). Catalysed by histidinol-phosphate aminotransferase: hisC (FRZ59_11935).
8) L-Histidinol phosphate => L-Histidinol. L-Histidinol phosphate + H2O <=> L-Histidinol + Orthophosphate (R03013, EC 3.1.3.15). Catalysed by imidazoleglycerol-phosphate dehydratase / histidinol-phosphatase: hisB.
9) L-Histidinol => L-Histidinal. L-Histidinol + NAD+ <=> L-Histidinal + NADH + H+ (R03012, EC 1.1.1.23). Catalysed by histidinol dehydrogenase: hisD (FRZ59_11940).
10) L-Histidinal => L-Histidine. L-Histidinal + H2O + NAD+ <=> L-Histidine + NADH + H+ (R01163, EC 1.1.1.23). Catalysed by histidinol dehydrogenase: hisD.

## Further reactions
  N-Formimino-L-glutamate => L-Glutamate. N-Formimino-L-glutamate + H2O <=> L-Glutamate + Formamide (R02285, EC 3.5.3.8). Catalysed by formiminoglutamase: FRZ59_02580.
  L-Histidine => Hercynine. L-Histidine + 3 S-Adenosyl-L-methionine + H+ <=> Hercynine + 3 S-Adenosyl-L-homocysteine (R01169, EC 2.1.1.44). Catalysed by L-histidine Nalpha-methyltransferase: FRZ59_14650.

## Modules complete in this genome
  Histidine biosynthesis, PRPP => histidine (M00026)
